Organism: Prasinoderma coloniale
Source: MapMan bin assignment (PLAZA 5.0)

Genes assigned to this bin (1):
- PRCOL_00003029

MapMan bin: Cellular respiration > glycolysis > methylglyoxal degradation > D-lactate dehydrogenase
Identifier: 2.1.2.4
Parent bin: Cellular respiration > glycolysis > methylglyoxal degradation
